One subsystem of SRR22360831_bin.6 (ParkinsonLab/Chicken_microbiome), a genome-scale metabolic model of Candidatus Gallimonas intestinigallinarum: 5 reactions and 1 gene.

1. alpha-D-Glucose 1-phosphate 1,6-phosphomutase, EC 5.4.2.2, 2.7.5.1
   Glucose-1-phosphate <-> D-glucose-6-phosphate  (cytosol)
   Genes: k141_47230_7932_6331
   KEGG R08639; MetaNetX MNXR102548

2. D-Ribose 1,5-phosphomutase, EC 5.4.2.2, 2.7.5.1
   Ribose 1-phosphate <-> ribose-5-phosphate  (cytosol)
   Genes: k141_47230_7932_6331
   MetaNetX MNXR106810

3. alpha-D-Hexose 1-phosphate 1,6-phosphomutase, EC 5.4.2.2, 2.7.5.1
   alpha-D-Hexose 1-phosphate <-> alpha-D-Hexose 6-phosphate  (cytosol)
   Genes: k141_47230_7932_6331
   KEGG R03319; MetaNetX MNXR108091

4. alpha-D-glucose 1,6-phosphomutase, EC 5.4.2.2, 2.7.5.1
   Glucose-1-phosphate <-> beta-D-Glucose 6-phosphate  (cytosol)
   Genes: k141_47230_7932_6331

5. D-Ribose 1,5-phosphomutase, EC 5.4.2.2, 2.7.5.1
   Ribose 1-phosphate <-> alpha-D-Ribose 5-phosphate  (cytosol)
   Genes: k141_47230_7932_6331

Subsystem: CDP-6-deoxy-D-gulose biosynthesis